L-leucine biosynthesis in Brachyspira pilosicoli P43/6/78

Class: Amino-acid biosynthesis. Proteins placed by automatic annotation (unreviewed entries).

Sub-pathway: L-leucine from 3-methyl-2-oxobutanoate
Step 2 of 4: 3-isopropylmalate dehydratase (EC 4.2.1.33). Genes: leuD (BPP43_02150, A0A3B6VIY2), leuC (BPP43_02145, A0A3B6VWF9)
  (2R,3S)-3-isopropylmalate = (2S)-2-isopropylmalate [RHEA:32287]
Step 3 of 4: 3-isopropylmalate dehydrogenase (EC 1.1.1.85). Genes: leuB (BPP43_02155, A0A3B6VSW4)
  (2R,3S)-3-isopropylmalate + NAD(+) = 4-methyl-2-oxopentanoate + CO2 + NADH [RHEA:32271]

Not placed at a step:
Other members. Genes: BPP43_02140 (A0A3B6VIJ6)
